Organism: Corynebacterium suranareeae. Proteins placed by automatic annotation (unreviewed entries).

Sub-pathway: UMP from uracil
Step 1 of 1: uracil phosphoribosyltransferase (EC 2.4.2.9). Genes: upp (N24_0818, A0A160PRX1)
  UMP + diphosphate = 5-phospho-alpha-D-ribose 1-diphosphate + uracil [RHEA:13017]

Pathway: UMP biosynthesis via salvage pathway (pyrimidine metabolism) in Corynebacterium suranareeae.
